L-lysine biosynthesis via DAP pathway in Streptomyces harbinensis

Class: Amino-acid biosynthesis. Proteins placed by automatic annotation (unreviewed entries).

Sub-pathway: (S)-tetrahydrodipicolinate from L-aspartate
Step 1 of 4: aspartate kinase (EC 2.7.2.4). Genes: SAMN05444716_104504 (A0A1I6TA34)
  L-aspartate + ATP = 4-phospho-L-aspartate + ADP [RHEA:23776]
Step 2 of 4: aspartate-semialdehyde dehydrogenase (EC 1.2.1.11). Genes: asd (SAMN05444716_10244, A0A1I6QHX5)
  L-aspartate 4-semialdehyde + phosphate + NADP(+) = 4-phospho-L-aspartate + NADPH + H(+) [RHEA:24284]
Step 3 of 4: 4-hydroxy-tetrahydrodipicolinate synthase (EC 4.3.3.7). Genes: dapA (SAMN05444716_103656, A0A1I6S1V5), dapA (SAMN05444716_110150, A0A1I6VWV9)
  L-aspartate 4-semialdehyde + pyruvate = (2S,4S)-4-hydroxy-2,3,4,5-tetrahydrodipicolinate + H2O + H(+) [RHEA:34171]
Step 4 of 4: 4-hydroxy-tetrahydrodipicolinate reductase (EC 1.17.1.8). Genes: dapB (SAMN05444716_110145, A0A1I6VXP1)
  (S)-2,3,4,5-tetrahydrodipicolinate + NAD(+) + H2O = (2S,4S)-4-hydroxy-2,3,4,5-tetrahydrodipicolinate + NADH + H(+) [RHEA:35323]
  (S)-2,3,4,5-tetrahydrodipicolinate + NADP(+) + H2O = (2S,4S)-4-hydroxy-2,3,4,5-tetrahydrodipicolinate + NADPH + H(+) [RHEA:35331]

Sub-pathway: LL-2,6-diaminopimelate from (S)-tetrahydrodipicolinate (succinylase route)
Step 1 of 3: 2,3,4,5-tetrahydropyridine-2,6-dicarboxylate N-succinyltransferase (EC 2.3.1.117). Genes: dapD (SAMN05444716_103654, A0A1I6S1Z8)
  (S)-2,3,4,5-tetrahydrodipicolinate + succinyl-CoA + H2O = (S)-2-succinylamino-6-oxoheptanedioate + CoA [RHEA:17325]

Sub-pathway: DL-2,6-diaminopimelate from LL-2,6-diaminopimelate
Step 1 of 1: diaminopimelate epimerase (EC 5.1.1.7). Genes: dapF (SAMN05444716_101830, A0A1I6PZS4)
  (2S,6S)-2,6-diaminopimelate = meso-2,6-diaminopimelate [RHEA:15393]

Sub-pathway: L-lysine from DL-2,6-diaminopimelate
Step 1 of 1: diaminopimelate decarboxylase (EC 4.1.1.20). Genes: lysA (SAMN05444716_11117, A0A1I6VYG7)
  meso-2,6-diaminopimelate + H(+) = L-lysine + CO2 [RHEA:15101]
